Amino sugar and nucleotide sugar metabolism - Acinetobacter indicus
KEGG pathway aid00520
Organism: Acinetobacter indicus (Prokaryotes > Bacteria > other Gammaproteobacteria > Acinetobacter)
Projected from a reference pathway through KEGG orthologs, so not all of it need apply to this organism.
Class: Metabolism > Glycan biosynthesis and metabolism

## UDP-MurNAc biosynthesis, Fru-6P => UDP-MurNAc (module M00995, complete in this genome)
(1) D-Fructose 6-phosphate => D-Glucosamine 6-phosphate. L-Glutamine + D-Fructose 6-phosphate <=> L-Glutamate + D-Glucosamine 6-phosphate (R00768, EC 2.6.1.16). Catalysed by glutamine---fructose-6-phosphate transaminase (isomerizing): glmS (CTZ23_14840).
(2) D-Glucosamine 6-phosphate <=> alpha-D-Glucosamine 1-phosphate. alpha-D-Glucosamine 1-phosphate <=> D-Glucosamine 6-phosphate (R02060, EC 5.4.2.10). Catalysed by phosphoglucosamine mutase: CTZ23_00685.
(3) alpha-D-Glucosamine 1-phosphate => N-Acetyl-alpha-D-glucosamine 1-phosphate. Acetyl-CoA + alpha-D-Glucosamine 1-phosphate <=> CoA + N-Acetyl-alpha-D-glucosamine 1-phosphate (R05332, EC 2.3.1.157). Catalysed by bifunctional UDP-N-acetylglucosamine pyrophosphorylase / glucosamine-1-phosphate N-acetyltransferase: glmU (CTZ23_14835).
(4) N-Acetyl-alpha-D-glucosamine 1-phosphate => UDP-N-acetyl-alpha-D-glucosamine. UTP + N-Acetyl-alpha-D-glucosamine 1-phosphate <=> Diphosphate + UDP-N-acetyl-alpha-D-glucosamine (R00416, EC 2.7.7.23). Catalysed by bifunctional UDP-N-acetylglucosamine pyrophosphorylase / glucosamine-1-phosphate N-acetyltransferase: glmU.
(5) UDP-N-acetyl-alpha-D-glucosamine => UDP-N-acetyl-3-(1-carboxyvinyl)-D-glucosamine. Phosphoenolpyruvate + UDP-N-acetyl-alpha-D-glucosamine <=> UDP-N-acetyl-3-(1-carboxyvinyl)-D-glucosamine + Orthophosphate (R00660, EC 2.5.1.7). Catalysed by UDP-N-acetylglucosamine 1-carboxyvinyltransferase: murA (CTZ23_12295).
(6) UDP-N-acetyl-3-(1-carboxyvinyl)-D-glucosamine => UDP-N-acetylmuramate. UDP-N-acetylmuramate + NAD+ <=> UDP-N-acetyl-3-(1-carboxyvinyl)-D-glucosamine + NADH + H+ (R03191, EC 1.3.1.98). Catalysed by UDP-N-acetylmuramate dehydrogenase: CTZ23_06170. Alternatively: UDP-N-acetylmuramate + NADP+ <=> UDP-N-acetyl-3-(1-carboxyvinyl)-D-glucosamine + NADPH + H+ (R03192, EC 1.3.1.98). Catalysed by UDP-N-acetylmuramate dehydrogenase: CTZ23_06170.

## UDP-MurNAc biosynthesis, anhMurNAc => UDP-MurNAc (module M00996, complete in this genome)
(1) 1,6-Anhydro-N-acetyl-beta-muramate => N-Acetylmuramic acid 6-phosphate. ATP + 1,6-Anhydro-N-acetyl-beta-muramate + H2O <=> ADP + N-Acetylmuramic acid 6-phosphate (R12755, EC 2.7.1.170). Catalysed by anhydro-N-acetylmuramic acid kinase: CTZ23_00060.
(2) N-Acetylmuramic acid 6-phosphate => N-Acetylmuramate. N-Acetylmuramic acid 6-phosphate + H2O <=> N-Acetylmuramate + Orthophosphate (R11785, EC 3.1.3.105). Catalysed by N-acetyl-D-muramate 6-phosphate phosphatase: CTZ23_00205.
(3) N-Acetylmuramate => N-Acetylmuramic acid alpha-1-phosphate. N-Acetylmuramate + ATP <=> N-Acetylmuramic acid alpha-1-phosphate + ADP (R11024, EC 2.7.1.221). Catalysed by N-acetylmuramate 1-kinase: CTZ23_08110.
(4) N-Acetylmuramic acid alpha-1-phosphate => UDP-N-acetylmuramate. N-Acetylmuramic acid alpha-1-phosphate + UTP <=> UDP-N-acetylmuramate + Diphosphate (R11025, EC 2.7.7.99). Catalysed by N-acetyl-alpha-D-muramate 1-phosphate uridylyltransferase: CTZ23_08105.

## UDP-Glc biosynthesis, Glc => UDP-Glc (module M00549, partly present)
(1) alpha-D-Glucose => alpha-D-Glucose 6-phosphate. Reaction R01786 or R02189. No gene is listed for this step.
(2) alpha-D-Glucose 6-phosphate <=> D-Glucose 1-phosphate. D-Glucose 1-phosphate <=> alpha-D-Glucose 6-phosphate (R00959, EC 5.4.2.2). Catalysed by phosphomannomutase / phosphoglucomutase: CTZ23_11985.
(3) D-Glucose 1-phosphate <=> UDP-glucose. UTP + D-Glucose 1-phosphate <=> Diphosphate + UDP-glucose (R00289, EC 2.7.7.9). Catalysed by UTP--glucose-1-phosphate uridylyltransferase: galU (CTZ23_14860).

## Further reactions
UDP-glucose => UDP-glucuronate. UDP-glucose + H2O + 2 NAD+ <=> UDP-glucuronate + 2 NADH + 2 H+ (R00286, EC 1.1.1.22). Catalysed by UDPglucose 6-dehydrogenase: CTZ23_03010, CTZ23_14855.
D-Mannose 6-phosphate <=> D-Mannose 1-phosphate (R01818, EC 5.4.2.8). Catalysed by phosphomannomutase: CTZ23_14845; phosphomannomutase / phosphoglucomutase: CTZ23_11985.
UDP-glucose <=> UDP-alpha-D-galactose (R00291, EC 5.1.3.2). Catalysed by UDP-glucose 4-epimerase: CTZ23_06770.
N-Acetyl-D-glucosamine => N-Acetyl-alpha-D-glucosamine 1-phosphate. N-Acetyl-D-glucosamine + ATP <=> N-Acetyl-alpha-D-glucosamine 1-phosphate + ADP (R08968, EC 2.7.1.162, 2.7.1.-). Catalysed by N-acetylmuramate 1-kinase: CTZ23_08110.
Chitobiose => N-Acetyl-D-glucosamine. Chitobiose + H2O <=> 2 N-Acetyl-D-glucosamine (R00022, EC 3.2.1.52). Catalysed by beta-N-acetylhexosaminidase: CTZ23_02390.
alpha-D-Glucose 6-phosphate <=> beta-D-Fructose 6-phosphate (R02740, EC 5.3.1.9). Catalysed by glucose-6-phosphate isomerase: CTZ23_14850.
alpha-D-Glucose 6-phosphate <=> D-Fructose 6-phosphate (R13199, EC 5.3.1.9). Catalysed by glucose-6-phosphate isomerase: CTZ23_14850.

## Modules complete in this genome
UDP-GlcNAc biosynthesis, prokaryotes, Fru-6P => UDP-GlcNAc (M00909)
UDP-MurNAc biosynthesis, Fru-6P => UDP-MurNAc (M00995)
UDP-MurNAc biosynthesis, anhMurNAc => UDP-MurNAc (M00996)
